5-phospho-alpha-D-ribose 1-diphosphate biosynthesis in Aeromicrobium piscarium

Class: Metabolic intermediate biosynthesis. Proteins placed by automatic annotation (unreviewed entries).

Sub-pathway: 5-phospho-alpha-D-ribose 1-diphosphate from D-ribose 5-phosphate (route I)
Step 1 of 1: ribose-phosphate diphosphokinase (EC 2.7.6.1). Genes: prs (FNM00_11855, A0A554S7J7)
  D-ribose 5-phosphate + ATP = 5-phospho-alpha-D-ribose 1-diphosphate + AMP + H(+) [RHEA:15609]
